Regulon: Aradu.K9P9T targets
Species: Arachis duranensis
Database: PlantRegMap
Method: promoter motif matches that lie in conserved elements or pass the FunTFBS conservation filter

Targets with a functional binding site (FunTFBS) (85):
Aradu.A8YHA, Aradu.3P1E3, Aradu.9L7NB, Aradu.QY2T7, Aradu.NG02T, Aradu.5P5ZF, Aradu.VA3W7, Aradu.H53SC, Aradu.PCF48, Aradu.096TH, Aradu.4D0DY, Aradu.5W0YT, Aradu.K3K44, Aradu.21AU1, Aradu.356IA, Aradu.K1N76, Aradu.25R1T, Aradu.F92GJ, Aradu.TF17Z, Aradu.BP7BM, Aradu.WMI1L, Aradu.N4WJ3, Aradu.5IN4K, Aradu.P0DI4, Aradu.FGF99,
Aradu.D9DNB, Aradu.Y341U, Aradu.W6YW9, Aradu.CMH1Z, Aradu.31HAC, Aradu.IIT7E, Aradu.70PGX, Aradu.4R4B2, Aradu.6E0QJ, Aradu.6VU3X, Aradu.E1Y4G, Aradu.HKL1A, Aradu.EF37G, Aradu.L0R4G, Aradu.X9D8M, Aradu.03MDB, Aradu.ZMT4V, Aradu.J4SMU, Aradu.BJC34, Aradu.VW8XJ, Aradu.5ZS23, Aradu.R4JE4, Aradu.30F2J, Aradu.UD9SB, Aradu.42E7V,
Aradu.485AS, Aradu.F48HI, Aradu.NL7ZG, Aradu.S3V74, Aradu.B1R3S, Aradu.V82N1, Aradu.4T6T6, Aradu.NU2AP, Aradu.NC1XP, Aradu.3Y02M, Aradu.U4K5D, Aradu.3S1CN, Aradu.8C9LT, Aradu.E14DK, Aradu.6IB2A, Aradu.7ZG3E, Aradu.UN7ZL, Aradu.G6PA6, Aradu.IS0KS, Aradu.1RR8Q, Aradu.TL8WL, Aradu.16N2V, Aradu.U0HC6, Aradu.D8GG7, Aradu.Y7AUY,
Aradu.V2059, Aradu.C2NBY, Aradu.A4UG7, Aradu.296X5, Aradu.TA9IB, Aradu.Q3293, Aradu.T4VLF, Aradu.PM527, Aradu.DE2YB, Aradu.H7VTY

Targets with a motif in a conserved element (669):
Aradu.01PEQ Aradu.02HPB Aradu.03NM5 Aradu.05MVI Aradu.08GFU Aradu.096RP Aradu.0AD2C Aradu.0BG1P Aradu.0C9TU Aradu.0D9S1 Aradu.0EG1Y Aradu.0GC35 Aradu.0H427 Aradu.0H4SB Aradu.0MS0A Aradu.0P8ZD Aradu.0QJ0H Aradu.0RW41 Aradu.0Z7KI Aradu.0ZB6D Aradu.117B0 Aradu.14EED Aradu.14MFH Aradu.15FCW Aradu.15WFY
Aradu.1659P Aradu.16HC5 Aradu.17BB2 Aradu.180Q6 Aradu.18I2L Aradu.1A2PM Aradu.1AC2T Aradu.1D8GS Aradu.1E8XD Aradu.1FD3D Aradu.1M0CF Aradu.1N8DM Aradu.1ST4W Aradu.1TH42 Aradu.1TW84 Aradu.1Y9TE Aradu.1Z4K3 Aradu.1ZB11 Aradu.22S6W Aradu.254QE Aradu.25FFG Aradu.26N4W Aradu.28PH8 Aradu.28PRF Aradu.29QNA
Aradu.2K10E Aradu.2L8H9 Aradu.2MF5E Aradu.2NP64 Aradu.2Q2R1 Aradu.2R2WH Aradu.2RJ2G Aradu.2S12F Aradu.2S2J8 Aradu.2V4EQ Aradu.2Y48Q Aradu.316F6 Aradu.32FK2 Aradu.32S5E Aradu.32X0N Aradu.3365C Aradu.339QG Aradu.33SB5 Aradu.33XZT Aradu.37JVZ Aradu.37Y9L Aradu.38JU0 Aradu.398F4 Aradu.39G9P Aradu.3A2AL
Aradu.3B046 Aradu.3C1R2 Aradu.3H0BN Aradu.3IY7B Aradu.3K3P7 Aradu.3M7YF Aradu.3S2X4 Aradu.3V4NV Aradu.3Y26A Aradu.3Y76Q Aradu.429GR Aradu.43TLZ Aradu.44JZ9 Aradu.45U0D Aradu.47GW5 Aradu.483BQ Aradu.4CF0T Aradu.4FW5N Aradu.4M7WG Aradu.4PC58 Aradu.4S94M Aradu.4SV16 Aradu.4UF6Z Aradu.4Z8HY Aradu.509WJ
Aradu.50DFP Aradu.53A4D Aradu.53RPQ Aradu.55SXN Aradu.55YTN Aradu.569KN Aradu.596XX Aradu.59B6B Aradu.59UAH Aradu.5C8VM Aradu.5DL1E Aradu.5DW75 Aradu.5GG8Q Aradu.5I7XV Aradu.5I8JV Aradu.5K7DH Aradu.5M8KA Aradu.5M9YB Aradu.5N3RK Aradu.5RD5S Aradu.5S6SR Aradu.5U359 Aradu.5U94L Aradu.5Z6H3 Aradu.63FUW
Aradu.64B2V Aradu.64HDX Aradu.65H3Y Aradu.65TDS Aradu.66WBT Aradu.687AB Aradu.697QD Aradu.6B67D Aradu.6I1RF Aradu.6I754 Aradu.6IH9U Aradu.6MF1G Aradu.6RE94 Aradu.6S06R Aradu.6S0WZ Aradu.6W435 Aradu.6WI58 Aradu.6X61Q Aradu.70YAF Aradu.718FG Aradu.71EUZ Aradu.72HG2 Aradu.72VL6 Aradu.72WQ2 Aradu.73ZLX
Aradu.74WJI Aradu.764WC Aradu.78S07 Aradu.79KL8 Aradu.7CJ16 Aradu.7E249 Aradu.7GD4M Aradu.7H3UM Aradu.7HR5N Aradu.7J9HW Aradu.7MF12 Aradu.7PE7Q Aradu.7Q185 Aradu.7Q1FC Aradu.7WI6W Aradu.7X4NW Aradu.7X826 Aradu.7Y3DJ Aradu.7ZS3B Aradu.810UH Aradu.81HAH Aradu.81LXC Aradu.859SE Aradu.86DUH Aradu.86TPZ
Aradu.88CDZ Aradu.88UWV Aradu.89M6Z Aradu.8AE4C Aradu.8BA60 Aradu.8BQ4V Aradu.8C561 Aradu.8CG1C Aradu.8MI8E Aradu.8VT0P Aradu.8X8PK Aradu.8Y4W7 Aradu.8Z92W Aradu.901ZT Aradu.919KD Aradu.91WF3 Aradu.926CB Aradu.94HDK Aradu.94UHF Aradu.955D0 Aradu.955HA Aradu.96AD5 Aradu.9DL4P Aradu.9F1YG Aradu.9FF24
Aradu.9J7QT Aradu.9K5J3 Aradu.9K9AQ Aradu.9N1P8 Aradu.9P5M8 Aradu.9Q3XK Aradu.9YL2F Aradu.A0Y0F Aradu.A13V2 Aradu.A24RI Aradu.A3A3K Aradu.A3YT5 Aradu.A79DM Aradu.A88Q7 Aradu.A8BK4 Aradu.AB96U Aradu.AF6H2 Aradu.AFL8M Aradu.AJ5ZZ Aradu.AKF8Z Aradu.AMI7N Aradu.AP1SL Aradu.AQT4I Aradu.AS2MG Aradu.AVD8P
Aradu.B0Q1E Aradu.B2YUE Aradu.B353U Aradu.B382U Aradu.B60Y7 Aradu.B6367 Aradu.B7NSG Aradu.B7WMP Aradu.B811D Aradu.B81RW Aradu.B98C6 Aradu.BB42B Aradu.BCZ93 Aradu.BF26W Aradu.BF8KJ Aradu.BK9MN Aradu.BM9XH Aradu.BUC40 Aradu.C0F6J Aradu.C160W Aradu.C1KJF Aradu.C2FSZ Aradu.C2MQV Aradu.C3H41 Aradu.C41H0
Aradu.C5AKB Aradu.C6ILJ Aradu.C8JDR Aradu.CAM8W Aradu.CAU8G Aradu.CG6TY Aradu.CGX2S Aradu.CH837 Aradu.CM57L Aradu.CMM2K Aradu.CN01H Aradu.CP61L Aradu.CR30L Aradu.CRR4Q Aradu.CU20J Aradu.CW391 Aradu.CX6BU Aradu.D1DD6 Aradu.D1ZPU Aradu.D2PDA Aradu.D36RX Aradu.D4PZ8 Aradu.D580V Aradu.D8RHQ Aradu.D9FHA
Aradu.DB2R5 Aradu.DD1PY Aradu.DEY2B Aradu.DGK5L Aradu.DJI9U Aradu.DN3DB Aradu.DU63T Aradu.DYF0M Aradu.E09D3 Aradu.E0ZXZ Aradu.E2SFM Aradu.E2VTX Aradu.E3FUV Aradu.E557A Aradu.E6DI5 Aradu.E8W7M Aradu.E8YHH Aradu.EA4JI Aradu.EDD9R Aradu.EIR9Y Aradu.EK8MW Aradu.EKX2U Aradu.EMN7F Aradu.EQL4E Aradu.ET7JK
Aradu.EU6TW Aradu.F3FT3 Aradu.F553Z Aradu.F8PBT Aradu.F9BNV Aradu.FBX83 Aradu.FG20F Aradu.FGZ7G Aradu.FHH9D Aradu.FIU9K Aradu.FJQ8M Aradu.FK254 Aradu.FK7VW Aradu.FN64Q Aradu.FQ240 Aradu.FQ6XD Aradu.FV4D1 Aradu.FV83T Aradu.FXQ56 Aradu.FXX43 Aradu.G00JS Aradu.G307L Aradu.G3DIT Aradu.G3M2C Aradu.G66T2
Aradu.G67WN Aradu.G6ZRZ Aradu.G7LHJ Aradu.GE19E Aradu.GG3LG Aradu.GI47A Aradu.GMN03 Aradu.GU3K3 Aradu.GV1SN Aradu.GWU2F Aradu.H0UXA Aradu.H19L1 Aradu.H1QS5 Aradu.H1RA6 Aradu.H2QUF Aradu.H4I9D Aradu.H715D Aradu.H7S2P Aradu.H83MI Aradu.H8DAJ Aradu.H8T23 Aradu.H976G Aradu.HGI5P Aradu.HH6D7 Aradu.HLZ7U
Aradu.HN9IT Aradu.HQ3P2 Aradu.HU672 Aradu.HV4HR Aradu.HY8JI Aradu.I05PE Aradu.I27F7 Aradu.I47RX Aradu.I5WF5 Aradu.I6926 Aradu.I7259 Aradu.I74C2 Aradu.I7KNY Aradu.I8M07 Aradu.I940M Aradu.I9ZQF Aradu.IAV7G Aradu.ID2KD Aradu.IE12B Aradu.IE4YY Aradu.IGK16 Aradu.IH9CV Aradu.IHF7X Aradu.IJ03H Aradu.IJ5EP
Aradu.IL3D8 Aradu.IN8R6 Aradu.IQ5U2 Aradu.ISA5I Aradu.ITE66 Aradu.J0ZDG Aradu.J11NJ Aradu.J1P2T Aradu.J28KA Aradu.J32IT Aradu.J49ED Aradu.J5BIS Aradu.J5L1K Aradu.J7GRZ Aradu.J9HAT Aradu.JAU6Z Aradu.JBU5E Aradu.JDN0P Aradu.JFD4U Aradu.JGC9A Aradu.JGE04 Aradu.JM2X4 Aradu.JMB87 Aradu.JQ0J4 Aradu.JS1AI
Aradu.JUV05 Aradu.K0UTK Aradu.K3H5S Aradu.K5LBU Aradu.K6X31 Aradu.K9R11 Aradu.KA0CG Aradu.KCC58 Aradu.KK2ZP Aradu.KM1Q8 Aradu.KM6HL Aradu.KNH52 Aradu.KP7PE Aradu.KQ35F Aradu.KRG5T Aradu.KRT11 Aradu.KU7EH Aradu.KXM8K Aradu.KY0UG Aradu.L0GAW Aradu.L1M1M Aradu.L3QBD Aradu.L5NBY Aradu.L5Z6S Aradu.L71CJ
Aradu.L72JH Aradu.L7DZT Aradu.LBI05 Aradu.LF0Z4 Aradu.LI04Q Aradu.LJG2A Aradu.LL10S Aradu.LP36N Aradu.LT5WZ Aradu.LV51Z Aradu.LXV3E Aradu.LZJ8E Aradu.M18SC Aradu.M1YWZ Aradu.M2I8I Aradu.M3Y4T Aradu.M4ULF Aradu.M76UB Aradu.M8B8F Aradu.M9KS8 Aradu.MA5WH Aradu.ME6XP Aradu.MF7QX Aradu.ML6KB Aradu.MS6GN
Aradu.MYF6W Aradu.N0W4C Aradu.N1NH0 Aradu.N1U18 Aradu.N2905 Aradu.N2X1B Aradu.N3PAL Aradu.N3T0L Aradu.N3W47 Aradu.N441K Aradu.N8S7B Aradu.NF3KK Aradu.NFF5M Aradu.NFN5F Aradu.NG3QM Aradu.NG8V7 Aradu.NII42 Aradu.NJ69S Aradu.NX57C Aradu.NZZ6W Aradu.P2MZP Aradu.P2T0Y Aradu.P33NE Aradu.P3C6F Aradu.P3CPL
Aradu.P4BZB Aradu.P7PS3 Aradu.P9DZZ Aradu.P9JVV Aradu.PQ2ZZ Aradu.PRW75 Aradu.PU63R Aradu.PW32X Aradu.PW4PJ Aradu.Q1LE3 Aradu.Q2NGG Aradu.Q3VNF Aradu.Q51PJ Aradu.Q5JK4 Aradu.Q6DP3 Aradu.Q6K1U Aradu.Q9L40 Aradu.Q9UFT Aradu.QBS8R Aradu.QI9GK Aradu.QK6K1 Aradu.QQ0H9 Aradu.QT5D7 Aradu.QTT46 Aradu.QW806
Aradu.R1YCF Aradu.R24NX Aradu.R3RH0 Aradu.R53NR Aradu.R58XL Aradu.R5YE9 Aradu.R9DDU Aradu.RC9UC Aradu.RCD5L Aradu.RJZ23 Aradu.RPR6R Aradu.RT2GZ Aradu.RWZ7G Aradu.RY9LY Aradu.S0871 Aradu.S1HAS Aradu.S66GY Aradu.S6IK1 Aradu.S9I0Z Aradu.SAY01 Aradu.SEH6L Aradu.SH7EL Aradu.SJ2KY Aradu.SK5BA Aradu.SKU80
Aradu.SSI7D Aradu.ST036 Aradu.SW9YM Aradu.SXL5T Aradu.SYI1K Aradu.T0K7A Aradu.T0P0N Aradu.T1D19 Aradu.T2PM4 Aradu.T3D4F Aradu.T3S5X Aradu.T4ZDC Aradu.T5563 Aradu.T6J2Q Aradu.T6JIG Aradu.T78JL Aradu.T7J8U Aradu.T7VZ4 Aradu.T86AC Aradu.T8B3G Aradu.TF3BS Aradu.TG0NZ Aradu.TG3XC Aradu.TJ6L9 Aradu.TNC71
Aradu.TQ7E6 Aradu.U14SV Aradu.U1AHQ Aradu.U1ZS6 Aradu.U20ZR Aradu.U2R98 Aradu.U56PV Aradu.U5IC9 Aradu.U5NU2 Aradu.U6B3Q Aradu.U6EEJ Aradu.U70TW Aradu.U7TY3 Aradu.U83W4 Aradu.U8ALB Aradu.U8CR2 Aradu.U8QE6 Aradu.U8VVP Aradu.U97WX Aradu.U9EHP Aradu.U9WH5 Aradu.UF0RZ Aradu.UF40D Aradu.UHQ4T Aradu.UV8L7
Aradu.UX4KT Aradu.UYZ93 Aradu.V05DH Aradu.V0IFJ Aradu.V14HZ Aradu.V14WI Aradu.V1723 Aradu.V20DR Aradu.V69Z9 Aradu.V74N3 Aradu.V7ABI Aradu.V9PTS Aradu.V9RYQ Aradu.VB0BG Aradu.VG8J5 Aradu.VKJ07 Aradu.VL4PN Aradu.VQ7P3 Aradu.VU660 Aradu.VUC67 Aradu.VVL06 Aradu.VW4VQ Aradu.VXF1K Aradu.VXS15 Aradu.W3NUX
Aradu.W4N58 Aradu.W6UVI Aradu.W7X3F Aradu.WB15T Aradu.WD7IH Aradu.WED0E Aradu.WF2VJ Aradu.WF4KC Aradu.WIS65 Aradu.WJZ15 Aradu.WQ4BK Aradu.WS766 Aradu.WYH7P Aradu.X0EAG Aradu.X1PX9 Aradu.X2430 Aradu.X2HBL Aradu.X3FXV Aradu.X3XXG Aradu.X4T4D Aradu.X64YA Aradu.X6XCU Aradu.X8GPB Aradu.X8WEE Aradu.X9EEK
Aradu.X9YQG Aradu.XBQ2A Aradu.XD13B Aradu.XE2QL Aradu.XGN4F Aradu.XI1G8 Aradu.XJ48N Aradu.XL1KG Aradu.XQ4DR Aradu.XVQ8N Aradu.XW1R1 Aradu.XX1YI Aradu.XY9F4 Aradu.Y0PXR Aradu.Y0UPL Aradu.Y1M46 Aradu.Y8PHR Aradu.Y933B Aradu.YCK5T Aradu.YKK9G Aradu.YT0E9 Aradu.YU74D Aradu.YVE0S Aradu.YW1KQ Aradu.YZZ7F
Aradu.Z0RM4 Aradu.Z197N Aradu.Z1GTY Aradu.Z2H09 Aradu.Z59DI Aradu.Z6FIB Aradu.Z73PP Aradu.Z74A8 Aradu.Z8K87 Aradu.Z8LVK Aradu.ZB12F Aradu.ZF8RR Aradu.ZFT0U Aradu.ZG4JR Aradu.ZG6JN Aradu.ZQ29G Aradu.ZT0IB Aradu.ZUG9I Aradu.ZYZ15
